lysine biosynthesis VI

Organism: Oryza sativa japonica Nipponbare
Source: RiceCyc 3.0 (computationally predicted pathway/genome database)

Identifier: PWY-5097
Pathway class: Lysine Biosynthesis
Expected taxonomic range: Chlamydiae/Verrucomicrobia group; Cyanobacteria; Magnoliophyta
Evidence: computational

Reaction steps:
1. L-aspartate + ATP => L-aspartyl-4-phosphate + ADP (EC 2.7.2.4; ASPARTATEKIN-RXN)
   enzyme: homoserine dehydrogenase, encoded by LOC_Os09g12290.1 (LOC_OS09G12290.1), LOC_Os08g25390.1 (LOC_OS08G25390.1)
   enzyme: aspartate kinase, encoded by LOC_Os07g20544.1 (LOC_OS07G20544.1), LOC_Os03g63330.1 (LOC_OS03G63330.1), LOC_Os01g70300.1 (LOC_OS01G70300.1)
2. NADPH + L-aspartyl-4-phosphate => NADP+ + phosphate + L-aspartate-semialdehyde (EC 1.2.1.11; ASPARTATE-SEMIALDEHYDE-DEHYDROGENASE-RXN)
   enzyme: aspartate-semialdehyde dehydrogenase, encoded by LOC_Os03g55280.1 (LOC_OS03G55280.1), LOC_Os10g35170.1 (LOC_OS10G35170.1), LOC_Os03g42110.1 (LOC_OS03G42110.1)
3. pyruvate + L-aspartate-semialdehyde => 2 H2O + L-2,3-dihydrodipicolinate (EC 4.2.1.52; DIHYDRODIPICSYN-RXN)
   enzyme: dihydrodipicolinate synthase, encoded by LOC_Os04g48540.1 (LOC_OS04G48540.1), LOC_Os04g18200.1 (LOC_OS04G18200.1)
4. L-2,3-dihydrodipicolinate + NAD(P)H + H+ => tetrahydrodipicolinate + NAD(P)+ (EC 1.3.1.26; DIHYDROPICRED-RXN)
   enzyme: glyceraldehyde-3-phosphate dehydrogenase (phosphorylating), encoded by LOC_Os08g03290.1 (LOC_OS08G03290.1), LOC_Os04g40950.1 (LOC_OS04G40950.1), LOC_Os02g38920.1 (LOC_OS02G38920.1)
   enzyme: glyceraldehyde-3-phosphate dehydrogenase, encoded by LOC_Os06g45590.1 (LOC_OS06G45590.1), LOC_Os02g07490.1 (LOC_OS02G07490.1)
   enzyme: dihydrodipicolinate reductase, encoded by LOC_Os03g02570.1 (LOC_OS03G02570.1), LOC_Os03g02690.1 (LOC_OS03G02690.1), LOC_Os03g14120.1 (LOC_OS03G14120.1), LOC_Os02g24020.1 (LOC_OS02G24020.1), LOC_Os10g35170.1 (LOC_OS10G35170.1), LOC_Os08g44000.1 (LOC_OS08G44000.1), LOC_Os03g42110.1 (LOC_OS03G42110.1)
5. tetrahydrodipicolinate + L-glutamate + H2O => L,L-diaminopimelate + α-ketoglutarate (EC 2.6.1.-; RXN-7737)
   no enzyme is linked to this step in the database
6. L,L-diaminopimelate => meso-diaminopimelate (EC 5.1.1.7; DIAMINOPIMEPIM-RXN)
   enzyme: diaminopimelate epimerase, encoded by LOC_Os12g37960.1 (LOC_OS12G37960.1)
7. meso-diaminopimelate => CO2 + L-lysine (EC 4.1.1.20; DIAMINOPIMDECARB-RXN)
   enzyme: diaminopimelate decarboxylase, encoded by LOC_Os02g24354.1 (LOC_OS02G24354.1)

Genes (22): LOC_Os09g12290.1, LOC_Os08g25390.1, LOC_Os07g20544.1, LOC_Os03g63330.1, LOC_Os01g70300.1, LOC_Os03g55280.1, LOC_Os10g35170.1, LOC_Os03g42110.1, LOC_Os04g48540.1, LOC_Os04g18200.1, LOC_Os08g03290.1, LOC_Os06g45590.1, LOC_Os04g40950.1, LOC_Os03g02570.1, LOC_Os03g02690.1, LOC_Os03g14120.1, LOC_Os02g07490.1, LOC_Os02g24020.1, LOC_Os02g38920.1, LOC_Os08g44000.1, LOC_Os12g37960.1, LOC_Os02g24354.1
